Tetrahydrofolate interconversion in Aerococcus christensenii

Class: One-carbon metabolism. Proteins placed by automatic annotation (unreviewed entries).

Member: glycine hydroxymethyltransferase (EC 2.1.2.1). Genes: glyA (CYJ27_05060, A0A2I1K762)
  (6R)-5,10-methylene-5,6,7,8-tetrahydrofolate + glycine + H2O = (6S)-5,6,7,8-tetrahydrofolate + L-serine [RHEA:15481]
Member: formate--tetrahydrofolate ligase (EC 6.3.4.3). Genes: fhs (CYJ27_04665, A0A2I1K6V4)
  (6S)-5,6,7,8-tetrahydrofolate + formate + ATP = (6R)-10-formyltetrahydrofolate + ADP + phosphate [RHEA:20221]
Member: methylenetetrahydrofolate dehydrogenase (NADP(+)) (EC 1.5.1.5); methenyltetrahydrofolate cyclohydrolase (EC 3.5.4.9). Genes: folD (CYJ27_06900, A0A2I1K5Q6)
  (6R)-5,10-methylene-5,6,7,8-tetrahydrofolate + NADP(+) = (6R)-5,10-methenyltetrahydrofolate + NADPH [RHEA:22812]
  (6R)-5,10-methenyltetrahydrofolate + H2O = (6R)-10-formyltetrahydrofolate + H(+) [RHEA:23700]
